A KEGG organism pathway
Organism: Cyclobacterium amurskyense (Prokaryotes > Bacteria > Bacteroidota > Cyclobacterium)
Projected from a reference pathway through KEGG orthologs, so not all of it need apply to this organism.
Only part of this genome's gene assignments is listed here.

Genes:
- CA2015_3160: Putative transmembrane glycosyltransferase [K11936; EC 2.4.1.-]
- CA2015_4877: Putative transmembrane glycosyltransferase [K11936; EC 2.4.1.-]

The pathway described above: Exopolysaccharide biosynthesis - Cyclobacterium amurskyense
KEGG pathway camu00543
Class: Metabolism > Glycan biosynthesis and metabolism
